# RNA biosynthesis > transcriptional regulation > transcriptional repression > PPD-KIX repressor complex

Organism: Daucus carota
Source: MapMan bin assignment (PLAZA 5.0)

RNA biosynthesis > transcriptional regulation > transcriptional repression > PPD-KIX repressor complex > component PEAPOD (1):
DCAR_002706

RNA biosynthesis > transcriptional regulation > transcriptional repression > PPD-KIX repressor complex > component KIX (2):
DCAR_001510, DCAR_017800

Identifier: 15.5.51.7
Parent bin: RNA biosynthesis > transcriptional regulation > transcriptional repression
Child terms with annotated genes: RNA biosynthesis > transcriptional regulation > transcriptional repression > PPD-KIX repressor complex > component PEAPOD (1); RNA biosynthesis > transcriptional regulation > transcriptional repression > PPD-KIX repressor complex > component KIX (2)
